Taurine biosynthesis in Anopheles culicifacies

Class: Organosulfur biosynthesis. Proteins placed by automatic annotation (unreviewed entries).

Sub-pathway: hypotaurine from L-cysteine
Step 1 of 2: cysteine dioxygenase (EC 1.13.11.20). Genes: ACUA001609 (A0A182LTJ9), ACUA002851 (A0A182LVA8)
  L-cysteine + O2 = 3-sulfino-L-alanine + H(+) [RHEA:20441]
